One subsystem of EMBL GEMs Amphritea japonica ATCC BAA 1530 JAMM 1866, a genome-scale metabolic model of Amphritea japonica ATCC BAA 1530 JAMM 1866: 15 reactions and 5 genes.
The model file names no subsystems; reactions are grouped by the subsystem or pathway that their identifiers have in BiGG, VMH, KEGG or MetaCyc, so a group may be only a fragment of its pathway.

1. Catechol 2 3 dioxygenase, EC 1.13.11.2
   O2 + Catechol → 2-Hydroxymuconate semialdehyde  (cytosol)
   Genes: WP_019623066.1

2. 2 Hydroxymuconate semialdehyde, EC 1.2.1.85
   H2O + NAD+ + 2-Hydroxymuconate semialdehyde → 3 H+ + NADH + 2-Hydroxymuconate  (cytosol)
   Genes: WP_019623065.1

3. 4 oxalocrotonate tautomerase, EC 5.3.2.6
   2-Hydroxymuconate ⇌ 4-oxalocrotonate  (cytosol)
   Genes: WP_019623059.1

4. 4 oxalocrotonate decarboxylase
   H+ + 4-oxalocrotonate → CO2 + 2-Oxopent-4-enoate  (cytosol)

5. Toluene monooxygenase  pWW0, EC 1.14.13.-
   H+ + NADH + O2 + P-methyltoluene → H2O + NAD+ + 4-methylbenzyl alcohol  (cytosol)

6. Benzyl alcohol dehydrogenase, EC 1.1.1.90
   NAD+ + 4-methylbenzyl alcohol → H+ + NADH + P-methylbenzaldehyde  (cytosol)

7. Benzaldehyde dehydrogenase, EC 1.2.1.28, 1.2.1.3, 1.2.1.7
   H2O + NAD+ + P-methylbenzaldehyde → 2 H+ + NADH + P-toluate  (cytosol)

8. Benzoate 1 2 dioxygenase, EC 1.14.12.-
   H+ + NADH + O2 + P-toluate → NAD+ + Cis-1,2-Dihydroxy-4-methylcyclohexa-3,5-diene-1-carboxylate  (cytosol)

9. 1 2 dihydrodihydroxybenzoate dehydrogenase, EC 1.3.1.67
   NAD+ + Cis-1,2-Dihydroxy-4-methylcyclohexa-3,5-diene-1-carboxylate → CO2 + NADH + 4-Methylcatechol  (cytosol)

10. Catechol 2 3 dioxygenase, EC 1.13.11.2
   O2 + 4-Methylcatechol → H+ + 2-Hydroxy-5-methyl-cis,cis-muconic semialdehyde  (cytosol)
   Genes: WP_019623066.1

11. 2 Hydroxymuconate semialdehyde, EC 1.2.1.85
   H2O + NAD+ + 2-Hydroxy-5-methyl-cis,cis-muconic semialdehyde → 2 H+ + NADH + 2-Hydroxy-5-methyl-cis,cis-muconate  (cytosol)
   Genes: WP_019623065.1

12. 4 oxalocrotonate tautomerase  pXylene, EC 5.3.2.6
   2-Hydroxy-5-methyl-cis,cis-muconate ⇌ 2-oxo-5-methyl-cis-muconate  (cytosol)
   Genes: WP_019623059.1

13. 4 oxalocrotonate decarboxylase p xylene, EC 4.1.1.77
   H+ + 2-oxo-5-methyl-cis-muconate → CO2 + 2-Hydroxy-cis-hex-2,4-dienoate  (cytosol)

14. 2 oxopent 4 enoate hydratase p xylene, EC 4.2.1.132
   H2O + 2-Hydroxy-cis-hex-2,4-dienoate → 4-Hydroxy-2-oxohexanoic acid  (cytosol)
   Genes: WP_019623064.1

15. 4-hydroxy-2-oxopentanoate aldolase(p-xylene), EC 4.1.3.43
   4-Hydroxy-2-oxohexanoic acid → Propanal + Pyruvate  (cytosol)
   Genes: WP_019623062.1

Subsystem: Aromatic Compounds Degradation, Toluene Pathway